A KEGG organism pathway
Organism: Klebsiella pneumoniae subsp. pneumoniae KPNIH30 (Prokaryotes > Bacteria > Enterobacteria > Klebsiella)
The steps and any description are KEGG's general ones. This genome's genes are matched to them by orthology.

[Reaction sequence 1]
1. L-Glutamine => Carbamoyl phosphate. 2 ATP + L-Glutamine + HCO3- + H2O <=> 2 ADP + Orthophosphate + L-Glutamate + Carbamoyl phosphate (R00575, EC 6.3.5.5). Catalysed by carbamoyl-phosphate synthase large subunit: carB (KPNIH30_04030); carbamoyl-phosphate synthase small subunit: KPNIH30_04025.
2. Carbamoyl phosphate => N-Carbamoyl-L-aspartate. Carbamoyl phosphate + L-Aspartate <=> Orthophosphate + N-Carbamoyl-L-aspartate (R01397, EC 2.1.3.2). Catalysed by aspartate carbamoyltransferase catalytic subunit: KPNIH30_02725; aspartate carbamoyltransferase regulatory subunit: KPNIH30_02720.
3. N-Carbamoyl-L-aspartate <=> (S)-Dihydroorotate. (S)-Dihydroorotate + H2O <=> N-Carbamoyl-L-aspartate (R01993, EC 3.5.2.3). Catalysed by dihydroorotase: KPNIH30_02620, KPNIH30_10270.
4. (S)-Dihydroorotate <=> Orotate. (S)-Dihydroorotate + Quinone <=> Orotate + Hydroquinone (R01868, EC 1.3.5.2). Catalysed by dihydroorotate dehydrogenase: KPNIH30_09525.
5. Orotate + 5-Phospho-alpha-D-ribose 1-diphosphate <=> Orotidine 5'-phosphate. Orotidine 5'-phosphate + Diphosphate <=> Orotate + 5-Phospho-alpha-D-ribose 1-diphosphate (R01870, EC 2.4.2.10). Catalysed by orotate phosphoribosyltransferase: pyrE (KPNIH30_25940).
6. Orotidine 5'-phosphate => UMP. Orotidine 5'-phosphate <=> UMP + CO2 (R00965, EC 4.1.1.23). Catalysed by orotidine-5'-phosphate decarboxylase: KPNIH30_11385.

[Reaction sequence 2]
1. UDP => dUDP. dUDP + Thioredoxin disulfide + H2O <=> Thioredoxin + UDP (R02018, EC 1.17.4.1). Catalysed by ribonucleoside-diphosphate reductase alpha chain: KPNIH30_18730, KPNIH30_20490; ribonucleoside-diphosphate reductase beta chain: KPNIH30_18735, KPNIH30_20495.
2. dUDP <=> dUTP. ATP + dUDP <=> ADP + dUTP (R02331, EC 2.7.4.6). Catalysed by nucleoside-diphosphate kinase: KPNIH30_19800.
3. dUTP => dUMP. dUTP + H2O <=> dUMP + Diphosphate (R02100, EC 3.6.1.23). Catalysed by dUTP diphosphatase: KPNIH30_25930.
4. dUMP => dTMP. dUMP + 5,10-Methylenetetrahydrofolate <=> Dihydrofolate + dTMP (R02101, EC 2.1.1.45). Catalysed by thymidylate synthase: KPNIH30_21625.
5. dTMP => dTDP. ATP + dTMP <=> ADP + dTDP (R02094, EC 2.7.4.9). Catalysed by dTMP kinase: KPNIH30_10380.
6. dTDP <=> dTTP. ATP + dTDP <=> ADP + dTTP (R02093, EC 2.7.4.6). Catalysed by nucleoside-diphosphate kinase: KPNIH30_19800.

[Reaction sequence 3]
1. UMP <=> UDP. ATP + UMP <=> ADP + UDP (R00158, EC 2.7.4.22). Catalysed by uridylate kinase: KPNIH30_04820.
2. UDP <=> UTP. ATP + UDP <=> ADP + UTP (R00156, EC 2.7.4.6). Catalysed by nucleoside-diphosphate kinase: KPNIH30_19800.
3. UTP => CTP. ATP + UTP + Ammonia <=> ADP + Orthophosphate + CTP (R00571, EC 6.3.4.2). Catalysed by CTP synthase: pyrG (KPNIH30_21115). Alternatively: ATP + UTP + L-Glutamine + H2O <=> ADP + Orthophosphate + CTP + L-Glutamate (R00573, EC 6.3.4.2). Catalysed by CTP synthase: pyrG.
4. CTP <=> CDP. ATP + CDP <=> ADP + CTP (R00570, EC 2.7.4.6). Catalysed by nucleoside-diphosphate kinase: KPNIH30_19800.

[Reaction sequence 4]
1. Uracil => (Z)-3-Ureidoacrylate peracid. Uracil + Reduced FMN + Oxygen <=> (Z)-3-Ureidoacrylate peracid + FMN (R09936, EC 1.14.99.46). Catalysed by pyrimidine oxygenase: KPNIH30_10090; flavin reductase: KPNIH30_10065.
2. (Z)-3-Ureidoacrylate peracid => (Z)-3-Peroxyaminoacrylate. (Z)-3-Ureidoacrylate peracid + H2O <=> (Z)-3-Peroxyaminoacrylate + Carbamate (R09947, EC 3.5.1.110). Catalysed by ureidoacrylate peracid hydrolase: KPNIH30_10085.
3. (Z)-3-Peroxyaminoacrylate <=> Aminoacrylate (R09982). Catalysed by aminoacrylate peracid reductase: KPNIH30_10080.
4. Aminoacrylate => 3-Oxopropanoate. Aminoacrylate + H2O <=> 3-Oxopropanoate + Ammonia (R09983, EC 3.5.1.-). Catalysed by aminoacrylate hydrolase: KPNIH30_10075.
5. 3-Oxopropanoate => 3-Hydroxypropanoate. 3-Hydroxypropanoate + NADP+ <=> 3-Oxopropanoate + NADPH + H+ (R09289, EC 1.1.1.-). Catalysed by 3-hydroxypropanoate dehydrogenase: KPNIH30_10070; 3-hydroxy acid dehydrogenase / malonic semialdehyde reductase: KPNIH30_12955.

[Reaction sequence 5]
1. ADP => dADP. dADP + Thioredoxin disulfide + H2O <=> Thioredoxin + ADP (R02017, EC 1.17.4.1). Catalysed by ribonucleoside-diphosphate reductase alpha chain: KPNIH30_18730, KPNIH30_20490; ribonucleoside-diphosphate reductase beta chain: KPNIH30_18735, KPNIH30_20495.
2. dADP => dATP. ATP + dADP <=> ADP + dATP (R01137, EC 2.7.4.6). Catalysed by nucleoside-diphosphate kinase: KPNIH30_19800.
3. New starting compound: GDP => dGDP. dGDP + Thioredoxin disulfide + H2O <=> GDP + Thioredoxin (R02019, EC 1.17.4.1). Catalysed by ribonucleoside-diphosphate reductase alpha chain: KPNIH30_18730, KPNIH30_20490; ribonucleoside-diphosphate reductase beta chain: KPNIH30_18735, KPNIH30_20495.
4. dGDP => dGTP. ATP + dGDP <=> ADP + dGTP (R01857, EC 2.7.4.6). Catalysed by nucleoside-diphosphate kinase: KPNIH30_19800.
5. New starting compound: CDP => dCDP. dCDP + Thioredoxin disulfide + H2O <=> Thioredoxin + CDP (R02024, EC 1.17.4.1). Catalysed by ribonucleoside-diphosphate reductase alpha chain: KPNIH30_18730, KPNIH30_20490; ribonucleoside-diphosphate reductase beta chain: KPNIH30_18735, KPNIH30_20495.
6. dCDP <=> dCTP. ATP + dCDP <=> ADP + dCTP (R02326, EC 2.7.4.6). Catalysed by nucleoside-diphosphate kinase: KPNIH30_19800.
7. New starting compound: UDP => dUDP. Reaction R02018 (KPNIH30_18730, KPNIH30_20490, KPNIH30_18735, KPNIH30_20495), as in step 1 of reaction sequence 2.
8. dUDP <=> dUTP. Reaction R02331 (KPNIH30_19800), as in step 2 of reaction sequence 2.

[Further reactions]
3-Ureidopropionate => beta-Alanine. 3-Ureidopropionate + H2O <=> beta-Alanine + CO2 + Ammonia (R00905, EC 3.5.1.6). Catalysed by beta-ureidopropionase / N-carbamoyl-L-amino-acid hydrolase: KPNIH30_09475.
(R)-3-Ureidoisobutyrate => (R)-3-Amino-2-methylpropanoate. (R)-3-Ureidoisobutyrate + H2O <=> (R)-3-Amino-2-methylpropanoate + CO2 + Ammonia (R04666, EC 3.5.1.6). Catalysed by beta-ureidopropionase / N-carbamoyl-L-amino-acid hydrolase: KPNIH30_09475.
Uracil => UMP. UMP + Diphosphate <=> Uracil + 5-Phospho-alpha-D-ribose 1-diphosphate (R00966, EC 2.4.2.9). Catalysed by uracil phosphoribosyltransferase: upp (KPNIH30_19675).
UMP => Uridine. UMP + H2O <=> Uridine + Orthophosphate (R00963, EC 3.1.3.5, 3.1.3.-). Catalysed by 5'-nucleotidase: KPNIH30_07870; 5'/3'-nucleotidase: surE (KPNIH30_21015); pyrimidine 5'-nucleotidase: KPNIH30_03675; 5'-nucleotidase / UDP-sugar diphosphatase: ushA (KPNIH30_06205).
Uridine => UMP. ATP + Uridine <=> ADP + UMP (R00964, EC 2.7.1.48). Catalysed by uridine kinase: KPNIH30_18090.
UMP => Uracil. UMP + H2O <=> Uracil + D-Ribose 5-phosphate (R12955, EC 3.2.2.10). Catalysed by pyrimidine/purine-5'-nucleotide nucleosidase: KPNIH30_21185.
Uridine => UMP. UTP + Uridine <=> UDP + UMP (R00967). Catalysed by uridine kinase: KPNIH30_18090.
Uridine => UMP. GTP + Uridine <=> GDP + UMP (R00968, EC 2.7.1.48). Catalysed by uridine kinase: KPNIH30_18090.
Uridine => UMP. ITP + Uridine <=> IDP + UMP (R00970). Catalysed by uridine kinase: KPNIH30_18090.
Uridine => Uracil. Uridine + H2O <=> Uracil + D-Ribose (R01080, EC 3.2.2.3, 3.2.2.8). Catalysed by pyrimidine-specific ribonucleoside hydrolase: rihA (KPNIH30_14720); non-specific riboncleoside hydrolase: KPNIH30_03935.
Uridine <=> Uracil. Uridine + Orthophosphate <=> Uracil + alpha-D-Ribose 1-phosphate (R01876, EC 2.4.2.2, 2.4.2.3). Catalysed by uridine phosphorylase: KPNIH30_00940; purine/pyrimidine-nucleoside phosphorylase: KPNIH30_05545.
Uridine => UMP. dGTP + Uridine <=> dGDP + UMP (R01880). Catalysed by uridine kinase: KPNIH30_18090.
Uridine => UMP. dTTP + Uridine <=> dTDP + UMP (R02097). Catalysed by uridine kinase: KPNIH30_18090.
Uridine => UMP. dCTP + Uridine <=> dCDP + UMP (R02327). Catalysed by uridine kinase: KPNIH30_18090.
Uridine => UMP. dUTP + Uridine <=> dUDP + UMP (R02332). Catalysed by uridine kinase: KPNIH30_18090.
dUMP => dUDP. ATP + dUMP <=> ADP + dUDP (R02098, EC 2.7.4.9). Catalysed by dTMP kinase: KPNIH30_10380.
dUMP => Deoxyuridine. dUMP + H2O <=> Deoxyuridine + Orthophosphate (R02102, EC 3.1.3.5, 3.1.3.89, 3.1.3.-). Catalysed by 5'-nucleotidase: KPNIH30_07870; 5'/3'-nucleotidase: surE; 5'-deoxynucleotidase: KPNIH30_18935; pyrimidine 5'-nucleotidase: KPNIH30_03675; 5'-nucleotidase / UDP-sugar diphosphatase: ushA.
Deoxyuridine => dUMP. ATP + Deoxyuridine <=> ADP + dUMP (R02099, EC 2.7.1.21). Catalysed by thymidine kinase: KPNIH30_16245.
Deoxyuridine <=> Uracil. Deoxyuridine + Orthophosphate <=> Uracil + 2-Deoxy-D-ribose 1-phosphate (R02484, EC 2.4.2.3, 2.4.2.4). Catalysed by uridine phosphorylase: KPNIH30_00940; thymidine phosphorylase: KPNIH30_03715.
dTMP => Thymidine. dTMP + H2O <=> Thymidine + Orthophosphate (R01569, EC 3.1.3.5, 3.1.3.89, 3.1.3.-). Catalysed by 5'-nucleotidase: KPNIH30_07870; 5'/3'-nucleotidase: surE; 5'-deoxynucleotidase: KPNIH30_18935; pyrimidine 5'-nucleotidase: KPNIH30_03675; 5'-nucleotidase / UDP-sugar diphosphatase: ushA.
Thymidine => dTMP. ATP + Thymidine <=> ADP + dTMP (R01567, EC 2.7.1.21). Catalysed by thymidine kinase: KPNIH30_16245.
dTMP => Thymine. dTMP + H2O <=> Thymine + 2-Deoxy-D-ribose 1-phosphate (R12956, EC 3.2.2.10). Catalysed by pyrimidine/purine-5'-nucleotide nucleosidase: KPNIH30_21185.
Thymidine <=> Thymine + 2-Deoxy-D-ribose 1-phosphate. Thymidine + Orthophosphate <=> Thymine + 2-Deoxy-D-ribose 1-phosphate (R01570, EC 2.4.2.2, 2.4.2.4). Catalysed by thymidine phosphorylase: KPNIH30_03715; purine/pyrimidine-nucleoside phosphorylase: KPNIH30_05545.
dTTP => dTMP. dTTP + H2O <=> dTMP + Diphosphate (R11323, EC 3.6.1.9, 3.6.1.-). Catalysed by nucleoside triphosphate diphosphatase: mazG (KPNIH30_21120); nucleoside triphosphate pyrophosphatase: KPNIH30_24110.
Ureidoacrylate => Aminoacrylate + Carbamate. Ureidoacrylate + H2O <=> Aminoacrylate + Carbamate (R09980, EC 3.5.1.110). Catalysed by ureidoacrylate peracid hydrolase: KPNIH30_10085.
UTP => UMP. UTP + H2O <=> UMP + Diphosphate (R00662, EC 3.6.1.9, 3.6.1.-). Catalysed by nucleoside triphosphate diphosphatase: mazG; nucleoside triphosphate pyrophosphatase: KPNIH30_24110; UTP pyrophosphatase: KPNIH30_23410.
UTP => dUTP. UTP + Formate <=> dUTP + CO2 + H2O (R11635, EC 1.1.98.6). Catalysed by ribonucleoside-triphosphate reductase (formate): KPNIH30_02660.
CTP => CMP. CTP + H2O <=> CMP + Diphosphate (R00515, EC 3.6.1.65, 3.6.1.9, 3.6.1.-). Catalysed by nucleoside triphosphate diphosphatase: mazG; nucleoside triphosphate pyrophosphatase: KPNIH30_24110; (d)CTP diphosphatase: KPNIH30_11010.
CMP => Cytosine. CMP + H2O <=> Cytosine + D-Ribose 5-phosphate (R00510, EC 3.2.2.10). Catalysed by pyrimidine/purine-5'-nucleotide nucleosidase: KPNIH30_21185.
Cytosine => Uracil. Cytosine + H2O <=> Uracil + Ammonia (R00974, EC 3.5.4.1). Catalysed by cytosine/creatinine deaminase: KPNIH30_07535, KPNIH30_15380, KPNIH30_24715.
Cytosine <=> Cytidine. Cytidine + Orthophosphate <=> Cytosine + alpha-D-Ribose 1-phosphate (R02296, EC 2.4.2.2). Catalysed by purine/pyrimidine-nucleoside phosphorylase: KPNIH30_05545.
Cytidine => CMP. ATP + Cytidine <=> ADP + CMP (R00513, EC 2.7.1.48). Catalysed by uridine kinase: KPNIH30_18090.
CMP => Cytidine. CMP + H2O <=> Cytidine + Orthophosphate (R00511, EC 3.1.3.5, 3.1.3.-). Catalysed by 5'-nucleotidase: KPNIH30_07870; 5'/3'-nucleotidase: surE; pyrimidine 5'-nucleotidase: KPNIH30_03675; 5'-nucleotidase / UDP-sugar diphosphatase: ushA.
Cytidine => CMP. UTP + Cytidine <=> UDP + CMP (R00516). Catalysed by uridine kinase: KPNIH30_18090.
CMP <=> CDP. ATP + CMP <=> ADP + CDP (R00512, EC 2.7.4.25). Catalysed by CMP/dCMP kinase: cmk (KPNIH30_09355).
dCTP => dCMP. dCTP + H2O <=> dCMP + Diphosphate (R01668, EC 3.6.1.65). Catalysed by (d)CTP diphosphatase: KPNIH30_11010.
dCMP => Deoxycytidine. dCMP + H2O <=> Deoxycytidine + Orthophosphate (R01664, EC 3.1.3.5, 3.1.3.89, 3.1.3.-). Catalysed by 5'-nucleotidase: KPNIH30_07870; 5'/3'-nucleotidase: surE; 5'-deoxynucleotidase: KPNIH30_18935; pyrimidine 5'-nucleotidase: KPNIH30_03675; 5'-nucleotidase / UDP-sugar diphosphatase: ushA.
dCMP <=> dCDP. ATP + dCMP <=> ADP + dCDP (R01665, EC 2.7.4.25). Catalysed by CMP/dCMP kinase: cmk.
2'-Deoxy-5-hydroxymethylcytidine-5'-diphosphate => 2'-Deoxy-5-hydroxymethylcytidine-5'-triphosphate. 2'-Deoxy-5-hydroxymethylcytidine-5'-diphosphate + ATP <=> 2'-Deoxy-5-hydroxymethylcytidine-5'-triphosphate + ADP (R00139, EC 2.7.4.6). Catalysed by nucleoside-diphosphate kinase: KPNIH30_19800.
Deoxycytidine => Deoxyuridine. Deoxycytidine + H2O <=> Deoxyuridine + Ammonia (R02485, EC 3.5.4.5). Catalysed by cytidine deaminase: KPNIH30_18425.
dCTP => dUTP. dCTP + H2O <=> dUTP + Ammonia (R02325, EC 3.5.4.13). Catalysed by dCTP deaminase: KPNIH30_18085.
Cytidine => CMP. GTP + Cytidine <=> GDP + CMP (R00517, EC 2.7.1.48). Catalysed by uridine kinase: KPNIH30_18090.
Cytidine => CMP. dATP + Cytidine <=> dADP + CMP (R01548). Catalysed by uridine kinase: KPNIH30_18090.
Cytidine => Uridine. Cytidine + H2O <=> Uridine + Ammonia (R01878, EC 3.5.4.5). Catalysed by cytidine deaminase: KPNIH30_18425.
Cytidine => CMP. dGTP + Cytidine <=> dGDP + CMP (R02091). Catalysed by uridine kinase: KPNIH30_18090.
Cytidine => Cytosine. Cytidine + H2O <=> Cytosine + D-Ribose (R02137, EC 3.2.2.8). Catalysed by pyrimidine-specific ribonucleoside hydrolase: rihA; non-specific riboncleoside hydrolase: KPNIH30_03935.
Cytidine => CMP. dCTP + Cytidine <=> dCDP + CMP (R02371). Catalysed by uridine kinase: KPNIH30_18090.
Cytidine => CMP. dUTP + Cytidine <=> dUDP + CMP (R02372). Catalysed by uridine kinase: KPNIH30_18090.
CTP => dCTP. CTP + Formate <=> dCTP + CO2 + H2O (R11636, EC 1.1.98.6). Catalysed by ribonucleoside-triphosphate reductase (formate): KPNIH30_02660.
5-Methylcytosine => Thymine. 5-Methylcytosine + H2O <=> Thymine + Ammonia (R01411, EC 3.5.4.1). Catalysed by cytosine/creatinine deaminase: KPNIH30_07535, KPNIH30_15380, KPNIH30_24715.
2',3'-Cyclic UMP => 3'-UMP. 2',3'-Cyclic UMP + H2O <=> 3'-UMP (R03538, EC 3.1.4.16). Catalysed by 2',3'-cyclic-nucleotide 2'-phosphodiesterase / 3'-nucleotidase: cpdB (KPNIH30_02460).
3'-UMP => Uridine. 3'-UMP + H2O <=> Uridine + Orthophosphate (R01877, EC 3.1.3.6). Catalysed by 2',3'-cyclic-nucleotide 2'-phosphodiesterase / 3'-nucleotidase: cpdB; 5'/3'-nucleotidase: surE.
2',3'-Cyclic CMP => 3'-CMP. 2',3'-Cyclic CMP + H2O <=> 3'-CMP (R03929, EC 3.1.4.16). Catalysed by 2',3'-cyclic-nucleotide 2'-phosphodiesterase / 3'-nucleotidase: cpdB.
3'-CMP => Cytidine. 3'-CMP + H2O <=> Cytidine + Orthophosphate (R02370, EC 3.1.3.6). Catalysed by 2',3'-cyclic-nucleotide 2'-phosphodiesterase / 3'-nucleotidase: cpdB; 5'/3'-nucleotidase: surE.

[Compounds on the reference map, across all species]
UDP; DNA; RNA; CMP; CTP; L-Glutamine; UTP; Urea; beta-Alanine; UMP; Uracil; CDP; 5-Phospho-alpha-D-ribose 1-diphosphate; Carbamoyl phosphate; Thymine; Thymidine; 3-Oxopropanoate; dCMP; Orotate; Uridine; (S)-Dihydroorotate; dTDP; dTMP; dUMP; Cytosine; Malonate; 5,6-Dihydrouracil; N-Carbamoyl-L-aspartate; dCTP; dTTP; dUTP; Cytidine; Deoxyuridine; 2-Deoxy-D-ribose 1-phosphate; dCDP; Barbiturate; Deoxycytidine; 3',5'-Cyclic CMP; 3-Hydroxypropanoate; Orotidine 5'-phosphate; Pseudouridine 5'-phosphate; (R)-3-Amino-2-methylpropanoate; dUDP; 3'-UMP; Carbamate; Pseudouridine; Methylmalonate; 2',3'-Cyclic CMP; 2',3'-Cyclic UMP; 5-Methylcytosine; 3-Ureidopropionate; 5-Hydroxymethyldeoxycytidylate; 5-Methylbarbiturate; 3'-CMP; P1,P4-Bis(5'-uridyl) tetraphosphate; 2'-Deoxy-5-hydroxymethylcytidine-5'-diphosphate; 2'-Deoxy-5-hydroxymethylcytidine-5'-triphosphate; 3-Oxo-3-ureidopropanoate; (Z)-3-Ureidoacrylate peracid; (Z)-3-Peroxyaminoacrylate; Aminoacrylate; Ureidoacrylate; 3-Oxo-3-ureidoisobutyrate; (R)-5,6-Dihydrothymine; (R)-3-Ureidoisobutyrate; 3',5'-Cyclic UMP

The pathway described above: Pyrimidine metabolism - Klebsiella pneumoniae subsp. pneumoniae KPNIH30
KEGG pathway kpw00240
Class: Metabolism > Nucleotide metabolism

[Modules complete in this genome]
De novo pyrimidine biosynthesis, glutamine (+ PRPP) => UMP (M00051)
Pyrimidine ribonucleotide biosynthesis, UMP => UDP/UTP,CDP/CTP (M00052)
Deoxyribonucleotide biosynthesis, ADP/GDP/CDP/UDP => dATP/dGTP/dCTP/dUTP (M00053)
Pyrimidine deoxyribonucleotide biosynthesis, UDP => dTTP (M00938)
Pyrimidine degradation, uracil => 3-hydroxypropanoate (M00939)

[Related pathways]
Pentose phosphate pathway; Arginine biosynthesis; Alanine, aspartate and glutamate metabolism; Valine, leucine and isoleucine degradation; beta-Alanine metabolism
